RNA processing > pre-mRNA splicing > U2-type-intron-specific major spliceosome > U2 small nuclear ribonucleoprotein particle (snRNP) > pre-mRNA splicing factor (SPF31)
Selaginella moellendorffii, MapMan bin assignment (PLAZA 5.0)

Identifier: 16.2.1.2.7
Parent bin: RNA processing > pre-mRNA splicing > U2-type-intron-specific major spliceosome > U2 small nuclear ribonucleoprotein particle (snRNP)

Genes assigned to this bin (1):
- SMO361G0106
